Lanosterol biosynthesis in Moesziomyces antarcticus

Class: Terpene metabolism. Proteins placed by automatic annotation (unreviewed entries).

Sub-pathway: lanosterol from farnesyl diphosphate
Step 1 of 3: squalene synthase (EC 2.5.1.21). Genes: PAN0_012d4476 (A0A081CHV8)
  2 (2E,6E)-farnesyl diphosphate + NADH + H(+) = squalene + 2 diphosphate + NAD(+) [RHEA:32299]
  2 (2E,6E)-farnesyl diphosphate + NADPH + H(+) = squalene + 2 diphosphate + NADP(+) [RHEA:32295]
Step 2 of 3: squalene monooxygenase (EC 1.14.14.17). Genes: PAN0_004d2214 (A0A081CBF9)
  squalene + reduced [NADPH--hemoprotein reductase] + O2 = (S)-2,3-epoxysqualene + oxidized [NADPH--hemoprotein reductase] + H2O + H(+) [RHEA:25282]

Not placed at a step:
Other members. Genes: PSANT_02468 (A0A5C3FK90), PSANT_06244 (A0A5C3FVV7)
